(S)-allantoin degradation in Rhizocola hellebori

Class: Nitrogen metabolism. Proteins placed by automatic annotation (unreviewed entries).

Sub-pathway: (S)-ureidoglycolate from allantoate (aminidohydrolase route)
Step 1 of 1: allantoicase (EC 3.5.3.4). Genes: alc (Rhe02_35090, A0A8J3VGR6)
  allantoate + H2O = (S)-ureidoglycolate + urea [RHEA:11016]
